Organism: Dioscorea dumetorum
Source: MapMan bin assignment (PLAZA 5.0)

Genes assigned to this bin (1):
- DDU539G0087

MapMan bin: Protein homeostasis > protein quality control > smallHsp holdase chaperone activities > class-C-III protein
Identifier: 19.1.8.3
Parent bin: Protein homeostasis > protein quality control > smallHsp holdase chaperone activities
